L-phenylalanine biosynthesis in Lysinibacter cavernae

Class: Amino-acid biosynthesis. Proteins placed by automatic annotation (unreviewed entries).

Sub-pathway: phenylpyruvate from prephenate
Step 1 of 1: prephenate dehydratase (EC 4.2.1.51). Genes: FHX76_002373 (A0A7X5R2T9)
  prephenate + H(+) = 3-phenylpyruvate + CO2 + H2O [RHEA:21648]
